Purine metabolism in Erythrobacter vulgaris
Subsystem of EMBL GEMs Erythrobacter vulgaris, a genome-scale metabolic model of Erythrobacter vulgaris. It holds 3 reactions.
The model file names no subsystems; reactions are grouped by the subsystem or pathway that their identifiers have in BiGG, VMH, KEGG or MetaCyc, so a group may be only a fragment of its pathway.

1. Deoxyadenosine kinase (DADNK), EC 2.7.1.76
   ATP + Deoxyadenosine -> ADP + DAMP + H+  (cytosol)

2. Deoxyguanosine kinase (DGNSK), EC 2.7.1.113, 2.7.1.145, 2.7.1.74
   ATP + Deoxyguanosine -> ADP + DGMP + H+  (cytosol)

3. Nucleoside diphosphate kinase  ATPIDP (NDPK9), EC 2.7.4.6
   ATP + IDP -> ADP + ITP  (cytosol)